Siroheme biosynthesis in Jannaschia donghaensis

Class: Porphyrin-containing compound metabolism. Proteins placed by automatic annotation (unreviewed entries).

Sub-pathway: sirohydrochlorin from precorrin-2
Step 1 of 1: precorrin-2 dehydrogenase (EC 1.3.1.76). Genes: cysG_1 (JDO7802_03180, A0A0M6YLA9), cysG_2 (JDO7802_03518, A0A0M6YM92)
  precorrin-2 + NAD(+) = sirohydrochlorin + NADH + 2 H(+) [RHEA:15613]

Not placed at a step:
Other members. Genes: cobA (JDO7802_02560, A0A0M6YNE4)
